MapMan bin: External stimuli response > light > UV-A/blue light > PLP-mediated photoperception
Species: Beta vulgaris
Database: MapMan bin assignment (PLAZA 5.0)
Identifier: 26.1.2.4
Parent bin: External stimuli response > light > UV-A/blue light
Child terms with annotated genes: External stimuli response > light > UV-A/blue light > PLP-mediated photoperception > photoreceptor (PLP) (1)

External stimuli response > light > UV-A/blue light > PLP-mediated photoperception > photoreceptor (PLP) (1):
EL10Ac6g13146
